L-isoleucine biosynthesis in Setaria italica

Class: Amino-acid biosynthesis. Proteins placed by automatic annotation (unreviewed entries).

Sub-pathway: L-isoleucine from 2-oxobutanoate
Step 1 of 4: acetolactate synthase (EC 2.2.1.6). Genes: LOC101778558 (K3YYT9)
  2 pyruvate + H(+) = (2S)-2-acetolactate + CO2 [RHEA:25249]
Step 2 of 4: ketol-acid reductoisomerase (NADP(+)) (EC 1.1.1.86); ketol-acid reductoisomerase [NAD(P)(+)] (EC 1.1.1.383). Genes: LOC101766659 (K3XFT3), LOC101781570 (K3Z4R0)
  (2R)-2,3-dihydroxy-3-methylbutanoate + NADP(+) = (2S)-2-acetolactate + NADPH + H(+) [RHEA:22068]
  (2R,3R)-2,3-dihydroxy-3-methylpentanoate + NADP(+) = (S)-2-ethyl-2-hydroxy-3-oxobutanoate + NADPH + H(+) [RHEA:13493]
Step 3 of 4: dihydroxy-acid dehydratase (EC 4.2.1.9). Genes: LOC101783283 (K3YGU0)
  (2R,3R)-2,3-dihydroxy-3-methylpentanoate = (S)-3-methyl-2-oxopentanoate + H2O [RHEA:27694]
  (2R)-2,3-dihydroxy-3-methylbutanoate = 3-methyl-2-oxobutanoate + H2O [RHEA:24809]

Not placed at a step:
Other members. Genes: LOC101771128 (K3YS02), LOC101781570 (K3Z5S1), SETIT_026543mg (K3ZIZ0)
